A KEGG organism pathway
Organism: Halorussus gelatinilyticus (Prokaryotes > Archaea > Methanobacteriota > Halorussus)
Derived from the reference map by orthology, which does not show that the pathway is active here.

[Reactions]
- 3-Oxo-OPC8-CoA => OPC6-CoA. OPC6-CoA + Acetyl-CoA <=> CoA + 3-Oxo-OPC8-CoA (R07891, EC 2.3.1.16). Catalysed by acetyl-CoA acyltransferase: M0R88_04920.
- 3-Oxo-OPC6-CoA => OPC4-CoA. OPC4-CoA + Acetyl-CoA <=> CoA + 3-Oxo-OPC6-CoA (R07895, EC 2.3.1.16). Catalysed by acetyl-CoA acyltransferase: M0R88_04920.
- 3-Oxo-OPC4-CoA => (+)-7-Isojasmonic acid CoA. (+)-7-Isojasmonic acid CoA + Acetyl-CoA <=> CoA + 3-Oxo-OPC4-CoA (R07899, EC 2.3.1.16). Catalysed by acetyl-CoA acyltransferase: M0R88_04920.

This pathway is alpha-Linolenic acid metabolism - Halorussus gelatinilyticus.
KEGG pathway haxz00592
Class: Metabolism > Lipid metabolism
